EMBL GEMs Arthrobacter subterraneus NP 1H: Valine, leucine, and isoleucine metabolism
Organism: Arthrobacter subterraneus NP 1H
18 reactions and 15 genes.
The model file names no subsystems; reactions are grouped by the subsystem or pathway that their identifiers have in BiGG, VMH, KEGG or MetaCyc, so a group may be only a fragment of its pathway.

1. 3-hydroxyisobutyryl-CoA hydrolase (3HBCOAHL), EC 3.1.2.4
   H2O + (S)-3-Hydroxyisobutyryl-CoA -> CoA + H+ + 3-Hydroxy-2-methylpropanoate  (cytosol)

2. 3-hydroxyisobutyrate dehydrogenase (HIBDkt), EC 1.1.1.35
   NAD+ + 3-Hydroxy-2-methylpropanoate -> H+ + NADH + (S)-Methylmalonate semialdehyde  (cytosol)
   Genes: WP_090587594.1

3. Acetolactate synthase (ACLS), EC 2.2.1.6
   H+ + 2 Pyruvate -> (S)-2-Acetolactate + CO2  (cytosol)
   Genes: WP_090585693.1 or (WP_026543869.1 and WP_026543870.1)

4. Ketol-acid reductoisomerase (2,3-dihydroxy-3-methylbutanoate) (KARA1), EC 1.1.1.86
   (R)-2,3-Dihydroxy-3-methylbutanoate + NADP+ <-> (S)-2-Acetolactate + H+ + NADPH  (cytosol)
   Genes: WP_026543868.1

5. Acyl CoA dehydrogenase  isobutyryl CoA (ACOADH2), EC 1.3.99.2
   O2 + 2 Isobutyryl-CoA -> 2 H2O + 2 2-Methylprop-2-enoyl-CoA  (cytosol)
   Genes: WP_090585349.1

6. Dihydroxy-acid dehydratase (2,3-dihydroxy-3-methylbutanoate) (DHAD1), EC 4.2.1.9
   (R)-2,3-Dihydroxy-3-methylbutanoate -> 3-Methyl-2-oxobutanoate + H2O  (cytosol)
   Genes: WP_026543871.1 or WP_090587928.1

7. 2-isopropylmalate synthase (IPPS), EC 2.3.3.13
   3-Methyl-2-oxobutanoate + Acetyl-CoA + H2O -> 3-Carboxy-3-hydroxy-4-methylpentanoate + CoA + H+  (cytosol)
   Genes: WP_090584702.1

8. 2-isopropylmalate hydratase (IPPMIb), EC 4.2.1.33
   2-Isopropylmaleate + H2O <-> 3-Carboxy-3-hydroxy-4-methylpentanoate  (cytosol)
   Genes: WP_090584975.1 and WP_090584978.1

9. Valine transaminase (VALTA), EC 2.6.1.6
   2-Oxoglutarate + L-Valine <-> 3-Methyl-2-oxobutanoate + L-Glutamate  (cytosol)
   Genes: WP_090585003.1

10. Isoleucine transaminase (ILETA), EC 2.6.1.42
   2-Oxoglutarate + L-Isoleucine <-> (S)-3-Methyl-2-oxopentanoate + L-Glutamate  (cytosol)
   Genes: WP_090585003.1

11. Leucine transaminase (LEUTA), EC 2.6.1.67
   2-Oxoglutarate + L-Leucine <-> 4-Methyl-2-oxopentanoate + L-Glutamate  (cytosol)
   Genes: WP_090585003.1

12. 3-isopropylmalate dehydrogenase (IPMD), EC 1.1.1.85
   3-Carboxy-2-hydroxy-4-methylpentanoate + NAD+ -> 3-Carboxy-4-methyl-2-oxopentanoate + H+ + NADH  (cytosol)
   Genes: WP_090585005.1

13. 2-Oxo-4-methyl-3-carboxypentanoate decarboxylation (OMCDC), EC 1.1.1.85
   3-Carboxy-4-methyl-2-oxopentanoate + H+ -> 4-Methyl-2-oxopentanoate + CO2  (cytosol)
   Genes: none (spontaneous)

14. 3-isopropylmalate dehydratase (IPPMIa), EC 4.2.1.33
   3-Carboxy-2-hydroxy-4-methylpentanoate <-> 2-Isopropylmaleate + H2O  (cytosol)
   Genes: WP_090584975.1 and WP_090584978.1

15. L-threonine deaminase (THRD_L), EC 4.3.1.19
   L-Threonine -> 2-Oxobutanoate + Ammonium  (cytosol)
   Genes: WP_084033406.1 or WP_090587219.1

16. 2-aceto-2-hydroxybutanoate synthase (ACHBS), EC 2.2.1.6
   2-Oxobutanoate + H+ + Pyruvate -> (S)-2-Aceto-2-hydroxybutanoate + CO2  (cytosol)

17. Ketol-acid reductoisomerase (2-Acetolactate) (KARA2), EC 1.1.1.86
   (S)-2-Aceto-2-hydroxybutanoate + H+ + NADPH <-> (R)-2,3-Dihydroxy-3-methylpentanoate + NADP+  (cytosol)
   Genes: WP_026543868.1

18. Dihydroxy-acid dehydratase (2,3-dihydroxy-3-methylpentanoate) (DHAD2), EC 4.2.1.9
   (R)-2,3-Dihydroxy-3-methylpentanoate -> (S)-3-Methyl-2-oxopentanoate + H2O  (cytosol)
   Genes: WP_090587928.1